Organism: Ceratophyllum demersum
Source: MapMan bin assignment (PLAZA 5.0)

Genes assigned to this bin (2):
- CDE05G3545
- CDE05G1199

MapMan bin: RNA processing > messenger ribonucleoparticle (mRNP) export > TREX/THO mRNP trafficking complex > THO subcomplex > component THOC1/HPR1
Identifier: 16.10.1.1.1
Parent bin: RNA processing > messenger ribonucleoparticle (mRNP) export > TREX/THO mRNP trafficking complex > THO subcomplex
